Regulon: LOL1 targets
Species: Arabidopsis thaliana
Database: PlantRegMap
Transcription factor gene: AT1G32540

Targets from ChIP-seq or literature (1):
CSD1
